Lipoic acid metabolism - Vreelandella alkaliphila
KEGG pathway halk00785
Organism: Vreelandella alkaliphila (Prokaryotes > Bacteria > other Gammaproteobacteria > Vreelandella)
Genes are placed on KEGG's reference pathway by orthology. The organism may not use every step.
Class: Metabolism > Metabolism of cofactors and vitamins

## Pyruvate oxidation, pyruvate => acetyl-CoA (module M00307, complete in this genome)
1. Pyruvate + Thiamin diphosphate => 2-(alpha-Hydroxyethyl)thiamine diphosphate. Pyruvate + Thiamin diphosphate <=> 2-(alpha-Hydroxyethyl)thiamine diphosphate + CO2 (R00014, EC 1.2.4.1). Catalysed by pyruvate dehydrogenase E1 component: aceE (CUU95_09850), aceE (CUU95_17385).
2. 2-(alpha-Hydroxyethyl)thiamine diphosphate + Enzyme N6-(lipoyl)lysine <=> [Dihydrolipoyllysine-residue acetyltransferase] S-acetyldihydrolipoyllysine + Thiamin diphosphate (R03270, EC 1.2.4.1). Catalysed by pyruvate dehydrogenase E1 component: aceE.
3. [Dihydrolipoyllysine-residue acetyltransferase] S-acetyldihydrolipoyllysine => Acetyl-CoA + Enzyme N6-(dihydrolipoyl)lysine. Acetyl-CoA + Enzyme N6-(dihydrolipoyl)lysine <=> CoA + [Dihydrolipoyllysine-residue acetyltransferase] S-acetyldihydrolipoyllysine (R02569, EC 2.3.1.12). Catalysed by pyruvate dehydrogenase E2 component (dihydrolipoyllysine-residue acetyltransferase): aceF (CUU95_17390).
* Alternative to steps 1-3: Pyruvate => Acetyl-CoA. Pyruvate + CoA + NAD+ <=> Acetyl-CoA + CO2 + NADH + H+ (R00209, EC 1.2.1.104). Catalysed by pyruvate dehydrogenase E1 component: aceE; dihydrolipoyl dehydrogenase: lpdA (CUU95_00930); pyruvate dehydrogenase E2 component (dihydrolipoyllysine-residue acetyltransferase): aceF.
4. Enzyme N6-(dihydrolipoyl)lysine <=> Enzyme N6-(lipoyl)lysine. Enzyme N6-(dihydrolipoyl)lysine + NAD+ <=> Enzyme N6-(lipoyl)lysine + NADH + H+ (R07618, EC 1.8.1.4). Catalysed by dihydrolipoyl dehydrogenase: lpdA.

## Lipoic acid biosynthesis, plants and bacteria, octanoyl-ACP => dihydrolipoyl-E2/H (module M00881, complete in this genome)
1. Octanoyl-[acp] => [Lipoyl-carrier protein E2]-N6-octanoyl-L-lysine. Octanoyl-[acp] + Lipoyl-carrier protein E2 <=> [Lipoyl-carrier protein E2]-N6-octanoyl-L-lysine + Acyl-carrier protein (R12427, EC 2.3.1.181). Catalysed by lipoyl(octanoyl) transferase: CUU95_16600.
2. [Lipoyl-carrier protein E2]-N6-octanoyl-L-lysine => Enzyme N6-(dihydrolipoyl)lysine. [Lipoyl-carrier protein E2]-N6-octanoyl-L-lysine + [Fe-S] cluster scaffold protein carrying a [4Fe-4S]2+ cluster + 2 S-Adenosyl-L-methionine + 2 Reduced [2Fe-2S] ferredoxin + 8 H+ <=> Enzyme N6-(dihydrolipoyl)lysine + [Fe-S] cluster scaffold protein + 2 Hydrogen sulfide + 4 Fe2+ + 2 L-Methionine + 2 5'-Deoxyadenosine + 2 Oxidized [2Fe-2S] ferredoxin (R12423, EC 2.8.1.8). Catalysed by lipoyl synthase: lipA (CUU95_16595).
3. From the substrate of step 1: Octanoyl-[acp] => [Glycine cleavage system H]-N6-octanoyl-L-lysine. Octanoyl-[acp] + Glycine cleavage system H <=> [Glycine cleavage system H]-N6-octanoyl-L-lysine + Acyl-carrier protein (R12428, EC 2.3.1.181). Catalysed by lipoyl(octanoyl) transferase: CUU95_16600.
4. [Glycine cleavage system H]-N6-octanoyl-L-lysine => Dihydrolipoylprotein. [Glycine cleavage system H]-N6-octanoyl-L-lysine + [Fe-S] cluster scaffold protein carrying a [4Fe-4S]2+ cluster + 2 S-Adenosyl-L-methionine + 2 Reduced [2Fe-2S] ferredoxin + 8 H+ <=> Dihydrolipoylprotein + [Fe-S] cluster scaffold protein + 2 Hydrogen sulfide + 4 Fe2+ + 2 L-Methionine + 2 5'-Deoxyadenosine + 2 Oxidized [2Fe-2S] ferredoxin (R12424, EC 2.8.1.8). Catalysed by lipoyl synthase: lipA.

## Glycine cleavage system (module M00621, complete in this genome)
1. Glycine + Lipoylprotein <=> [Protein]-S8-aminomethyldihydrolipoyllysine + CO2 (R03425, EC 1.4.4.2). Catalysed by glycine cleavage system P protein (glycine dehydrogenase): gcvP (CUU95_15005).
2. [Protein]-S8-aminomethyldihydrolipoyllysine + Tetrahydrofolate <=> Dihydrolipoylprotein + 5,10-Methylenetetrahydrofolate + Ammonia (R04125, EC 2.1.2.10). Catalysed by glycine cleavage system T protein (aminomethyltransferase): gcvT (CUU95_15020).
3. Dihydrolipoylprotein <=> Lipoylprotein. Dihydrolipoylprotein + NAD+ <=> Lipoylprotein + NADH + H+ (R03815, EC 1.8.1.4). Catalysed by dihydrolipoyl dehydrogenase: lpdA.
4. From the substrate of step 2: Glycine + Tetrahydrofolate => Ammonia + 5,10-Methylenetetrahydrofolate. Glycine + Tetrahydrofolate + NAD+ <=> 5,10-Methylenetetrahydrofolate + Ammonia + CO2 + NADH + H+ (R01221, EC 1.4.1.27). Catalysed by glycine cleavage system P protein (glycine dehydrogenase): gcvP; dihydrolipoyl dehydrogenase: lpdA; glycine cleavage system T protein (aminomethyltransferase): gcvT; glycine cleavage system H protein: gcvH (CUU95_15010).

## Further reactions
* Links Enzyme N6-(dihydrolipoyl)lysine + 2-Methylpropanoyl-CoA and [Dihydrolipoyllysine-residue (2-methylpropanoyl)transferase] S-(2-methylpropanoyl)dihydrolipoyllysine. 2-Methylpropanoyl-CoA + Enzyme N6-(dihydrolipoyl)lysine <=> CoA + [Dihydrolipoyllysine-residue (2-methylpropanoyl)transferase] S-(2-methylpropanoyl)dihydrolipoyllysine (R02662, EC 2.3.1.168). Catalysed by 2-oxoisovalerate dehydrogenase E2 component (dihydrolipoyl transacylase): CUU95_15740.
* Links Enzyme N6-(dihydrolipoyl)lysine + (S)-2-Methylbutanoyl-CoA and [Dihydrolipoyllysine-residue (2-methylpropanoyl)transferase] S-(2-methylbutanoyl)dihydrolipoyllysine. (S)-2-Methylbutanoyl-CoA + Enzyme N6-(dihydrolipoyl)lysine <=> CoA + [Dihydrolipoyllysine-residue (2-methylpropanoyl)transferase] S-(2-methylbutanoyl)dihydrolipoyllysine (R03174, EC 2.3.1.168). Catalysed by 2-oxoisovalerate dehydrogenase E2 component (dihydrolipoyl transacylase): CUU95_15740.
* Links Enzyme N6-(dihydrolipoyl)lysine + 3-Methylbutanoyl-CoA and [Dihydrolipoyllysine-residue (2-methylpropanoyl)transferase] S-(3-methylbutanoyl)dihydrolipoyllysine. 3-Methylbutanoyl-CoA + Enzyme N6-(dihydrolipoyl)lysine <=> CoA + [Dihydrolipoyllysine-residue (2-methylpropanoyl)transferase] S-(3-methylbutanoyl)dihydrolipoyllysine (R04097, EC 2.3.1.168). Catalysed by 2-oxoisovalerate dehydrogenase E2 component (dihydrolipoyl transacylase): CUU95_15740.
* 2-Oxoglutarate + Thiamin diphosphate => 3-Carboxy-1-hydroxypropyl-ThPP. 2-Oxoglutarate + Thiamin diphosphate <=> 3-Carboxy-1-hydroxypropyl-ThPP + CO2 (R00621, EC 1.2.4.2). Catalysed by 2-oxoglutarate dehydrogenase E1 component: CUU95_00940.
* 3-Carboxy-1-hydroxypropyl-ThPP + Enzyme N6-(lipoyl)lysine <=> [Dihydrolipoyllysine-residue succinyltransferase] S-succinyldihydrolipoyllysine + Thiamin diphosphate (R03316, EC 1.2.4.2). Catalysed by 2-oxoglutarate dehydrogenase E1 component: CUU95_00940.
* Links Thiamin diphosphate + 3-Methyl-2-oxobutanoic acid and 2-Methyl-1-hydroxypropyl-ThPP. 3-Methyl-2-oxobutanoic acid + Thiamin diphosphate <=> 2-Methyl-1-hydroxypropyl-ThPP + CO2 (R07599, EC 1.2.4.4). Catalysed by 2-oxoisovalerate dehydrogenase E1 component subunit alpha: CUU95_15750; 2-oxoisovalerate dehydrogenase E1 component subunit beta: CUU95_15745.
* Links 2-Methyl-1-hydroxypropyl-ThPP + Enzyme N6-(lipoyl)lysine and Thiamin diphosphate + [Dihydrolipoyllysine-residue (2-methylpropanoyl)transferase] S-(2-methylpropanoyl)dihydrolipoyllysine. 2-Methyl-1-hydroxypropyl-ThPP + Enzyme N6-(lipoyl)lysine <=> [Dihydrolipoyllysine-residue (2-methylpropanoyl)transferase] S-(2-methylpropanoyl)dihydrolipoyllysine + Thiamin diphosphate (R07600, EC 1.2.4.4). Catalysed by 2-oxoisovalerate dehydrogenase E1 component subunit alpha: CUU95_15750; 2-oxoisovalerate dehydrogenase E1 component subunit beta: CUU95_15745.
* Links Thiamin diphosphate + 4-Methyl-2-oxopentanoate and 3-Methyl-1-hydroxybutyl-ThPP. 4-Methyl-2-oxopentanoate + Thiamin diphosphate <=> 3-Methyl-1-hydroxybutyl-ThPP + CO2 (R07601, EC 1.2.4.4). Catalysed by 2-oxoisovalerate dehydrogenase E1 component subunit alpha: CUU95_15750; 2-oxoisovalerate dehydrogenase E1 component subunit beta: CUU95_15745.
* Links 3-Methyl-1-hydroxybutyl-ThPP + Enzyme N6-(lipoyl)lysine and Thiamin diphosphate + [Dihydrolipoyllysine-residue (2-methylpropanoyl)transferase] S-(3-methylbutanoyl)dihydrolipoyllysine. 3-Methyl-1-hydroxybutyl-ThPP + Enzyme N6-(lipoyl)lysine <=> [Dihydrolipoyllysine-residue (2-methylpropanoyl)transferase] S-(3-methylbutanoyl)dihydrolipoyllysine + Thiamin diphosphate (R07602, EC 1.2.4.4). Catalysed by 2-oxoisovalerate dehydrogenase E1 component subunit alpha: CUU95_15750; 2-oxoisovalerate dehydrogenase E1 component subunit beta: CUU95_15745.
* Links Thiamin diphosphate + (S)-3-Methyl-2-oxopentanoic acid and 2-Methyl-1-hydroxybutyl-ThPP. (S)-3-Methyl-2-oxopentanoic acid + Thiamin diphosphate <=> 2-Methyl-1-hydroxybutyl-ThPP + CO2 (R07603, EC 1.2.4.4). Catalysed by 2-oxoisovalerate dehydrogenase E1 component subunit alpha: CUU95_15750; 2-oxoisovalerate dehydrogenase E1 component subunit beta: CUU95_15745.
* Links 2-Methyl-1-hydroxybutyl-ThPP + Enzyme N6-(lipoyl)lysine and Thiamin diphosphate + [Dihydrolipoyllysine-residue (2-methylpropanoyl)transferase] S-(2-methylbutanoyl)dihydrolipoyllysine. 2-Methyl-1-hydroxybutyl-ThPP + Enzyme N6-(lipoyl)lysine <=> [Dihydrolipoyllysine-residue (2-methylpropanoyl)transferase] S-(2-methylbutanoyl)dihydrolipoyllysine + Thiamin diphosphate (R07604, EC 1.2.4.4). Catalysed by 2-oxoisovalerate dehydrogenase E1 component subunit alpha: CUU95_15750; 2-oxoisovalerate dehydrogenase E1 component subunit beta: CUU95_15745.
* [Dihydrolipoyllysine-residue succinyltransferase] S-glutaryldihydrolipoyllysine => Enzyme N6-(dihydrolipoyl)lysine + Glutaryl-CoA. Glutaryl-CoA + Enzyme N6-(dihydrolipoyl)lysine <=> CoA + [Dihydrolipoyllysine-residue succinyltransferase] S-glutaryldihydrolipoyllysine (R02571, EC 2.3.1.61). Catalysed by 2-oxoglutarate dehydrogenase E2 component (dihydrolipoamide succinyltransferase): CUU95_00935.
* [Dihydrolipoyllysine-residue succinyltransferase] S-succinyldihydrolipoyllysine => Succinyl-CoA + Enzyme N6-(dihydrolipoyl)lysine. Succinyl-CoA + Enzyme N6-(dihydrolipoyl)lysine <=> CoA + [Dihydrolipoyllysine-residue succinyltransferase] S-succinyldihydrolipoyllysine (R02570, EC 2.3.1.61). Catalysed by 2-oxoglutarate dehydrogenase E2 component (dihydrolipoamide succinyltransferase): CUU95_00935.

## Modules complete in this genome
* Glycine cleavage system (M00621)
* Pyruvate oxidation, pyruvate => acetyl-CoA (M00307)
* Lipoic acid biosynthesis, plants and bacteria, octanoyl-ACP => dihydrolipoyl-E2/H (M00881)
